L-arginine biosynthesis in Methylobacterium nonmethylotrophicum

Class: Amino-acid biosynthesis. Proteins placed by automatic annotation (unreviewed entries).

Sub-pathway: N(2)-acetyl-L-ornithine from L-glutamate
Step 1 of 4: amino-acid N-acetyltransferase (EC 2.3.1.1); glutamate N-acetyltransferase (EC 2.3.1.35). Genes: argJ (EU555_27920, A0A4Z0NIW0)
  L-glutamate + acetyl-CoA = N-acetyl-L-glutamate + CoA + H(+) [RHEA:24292]
  N(2)-acetyl-L-ornithine + L-glutamate = N-acetyl-L-glutamate + L-ornithine [RHEA:15349]
Step 2 of 4: acetylglutamate kinase (EC 2.7.2.8). Genes: argB (EU555_23355, A0A4Z0NL60)
  N-acetyl-L-glutamate + ATP = N-acetyl-L-glutamyl 5-phosphate + ADP [RHEA:14629]
Step 3 of 4: N-acetyl-gamma-glutamyl-phosphate reductase (EC 1.2.1.38). Genes: argC (EU555_26975, A0A4Z0NJQ5), argC (EU555_07575, A0A4Z0NV92)
  N-acetyl-L-glutamate 5-semialdehyde + phosphate + NADP(+) = N-acetyl-L-glutamyl 5-phosphate + NADPH + H(+) [RHEA:21588]
Step 4 of 4: acetylornithine transaminase (EC 2.6.1.11). Genes: argD (EU555_24015, A0A4Z0NIU9)
  N(2)-acetyl-L-ornithine + 2-oxoglutarate = N-acetyl-L-glutamate 5-semialdehyde + L-glutamate [RHEA:18049]

Sub-pathway: carbamoyl phosphate from bicarbonate
Step 1 of 1: carbamoyl-phosphate synthase (glutamine-hydrolyzing) (EC 6.3.5.5). Genes: carA (EU555_08540, A0A4Z0NUE7)
  hydrogencarbonate + L-glutamine + 2 ATP + H2O = carbamoyl phosphate + L-glutamate + 2 ADP + phosphate + 2 H(+) [RHEA:18633]
  L-glutamine + H2O = L-glutamate + NH4(+) [RHEA:15889]
Step 1 of 1: carbamoyl-phosphate synthase (glutamine-hydrolyzing) (EC 6.3.5.5); carbamoyl-phosphate synthase (ammonia) (EC 6.3.4.16). Genes: carB (EU555_27305, A0A4Z0NH62)
  hydrogencarbonate + L-glutamine + 2 ATP + H2O = carbamoyl phosphate + L-glutamate + 2 ADP + phosphate + 2 H(+) [RHEA:18633]
  hydrogencarbonate + NH4(+) + 2 ATP = carbamoyl phosphate + 2 ADP + phosphate + 2 H(+) [RHEA:18029]

Sub-pathway: L-arginine from L-ornithine and carbamoyl phosphate
Step 2 of 3: argininosuccinate synthase (EC 6.3.4.5). Genes: argG (EU555_16245, A0A4Z0NPP8)
  L-citrulline + L-aspartate + ATP = 2-(N(omega)-L-arginino)succinate + AMP + diphosphate + H(+) [RHEA:10932]
Step 3 of 3: argininosuccinate lyase (EC 4.3.2.1). Genes: argH (EU555_24175, A0A4Z0NIY2)
  2-(N(omega)-L-arginino)succinate = fumarate + L-arginine [RHEA:24020]
